A KEGG organism pathway
Organism: Lolium rigidum (rigid ryegrass) (Eukaryotes > Plants > Monocots > Grass family)
Genes are placed on KEGG's reference pathway by orthology. The organism may not use every step.

[Reaction sequence 1 (genes listed for only part of it)]
(1) 5-Phospho-alpha-D-ribose 1-diphosphate <=> 1-(5-Phospho-D-ribosyl)-ATP. Reaction R01071. No gene is listed for this step.
(2) 1-(5-Phospho-D-ribosyl)-ATP => Phosphoribosyl-AMP. Reaction R04035. No gene is listed for this step.
(3) Phosphoribosyl-AMP => 5-(5-Phospho-D-ribosylaminoformimino)-1-(5-phosphoribosyl)-imidazole-4-carboxamide. Reaction R04037. No gene is listed for this step.
(4) 5-(5-Phospho-D-ribosylaminoformimino)-1-(5-phosphoribosyl)-imidazole-4-carboxamide <=> N-(5'-Phospho-D-1'-ribulosylformimino)-5-amino-1-(5''-phospho-D-ribosyl)-4-imidazolecarboxamide (R04640, EC 5.3.1.16). Catalysed by phosphoribosylformimino-5-aminoimidazole carboxamide ribotide isomerase: 124706583.
(5) N-(5'-Phospho-D-1'-ribulosylformimino)-5-amino-1-(5''-phospho-D-ribosyl)-4-imidazolecarboxamide => D-erythro-1-(Imidazol-4-yl)glycerol 3-phosphate. N-(5'-Phospho-D-1'-ribulosylformimino)-5-amino-1-(5''-phospho-D-ribosyl)-4-imidazolecarboxamide + L-Glutamine <=> D-erythro-1-(Imidazol-4-yl)glycerol 3-phosphate + 1-(5'-Phosphoribosyl)-5-amino-4-imidazolecarboxamide + L-Glutamate (R04558, EC 4.3.2.10). Catalysed by imidazole glycerol-phosphate synthase: 124695222, 124701950.
(6) D-erythro-1-(Imidazol-4-yl)glycerol 3-phosphate => 3-(Imidazol-4-yl)-2-oxopropyl phosphate. D-erythro-1-(Imidazol-4-yl)glycerol 3-phosphate <=> 3-(Imidazol-4-yl)-2-oxopropyl phosphate + H2O (R03457, EC 4.2.1.19). Catalysed by imidazoleglycerol-phosphate dehydratase: 124701986.
(7) 3-(Imidazol-4-yl)-2-oxopropyl phosphate <=> L-Histidinol phosphate. L-Histidinol phosphate + 2-Oxoglutarate <=> 3-(Imidazol-4-yl)-2-oxopropyl phosphate + L-Glutamate (R03243, EC 2.6.1.9). Catalysed by histidinol-phosphate aminotransferase: 124692969.
(8) L-Histidinol phosphate => L-Histidinol. L-Histidinol phosphate + H2O <=> L-Histidinol + Orthophosphate (R03013, EC 3.1.3.15). Catalysed by inositol-phosphate phosphatase / L-galactose 1-phosphate phosphatase / histidinol-phosphatase: 124665501.
(9) L-Histidinol => L-Histidinal. L-Histidinol + NAD+ <=> L-Histidinal + NADH + H+ (R03012, EC 1.1.1.23). Catalysed by histidinol dehydrogenase: 124674855.
(10) L-Histidinal => L-Histidine. L-Histidinal + H2O + NAD+ <=> L-Histidine + NADH + H+ (R01163, EC 1.1.1.23). Catalysed by histidinol dehydrogenase: 124674855.

[Further reactions]
* L-Glutamate + L-Cysteine => gamma-L-Glutamyl-L-cysteine. ATP + L-Glutamate + L-Cysteine <=> ADP + Orthophosphate + gamma-L-Glutamyl-L-cysteine (R00894, EC 6.3.2.2). Catalysed by glutamate---cysteine ligase: 124706655, 124707429.
* Imidazole-4-acetaldehyde => Imidazole-4-acetate. Imidazole-4-acetaldehyde + NAD+ + H2O <=> Imidazole-4-acetate + NADH + H+ (R04065, EC 1.2.1.3). Catalysed by aldehyde dehydrogenase (NAD+): 124651603, 124652385, 124676766, 124676847, 124685338, 124687486, 124687521, 124688244, 124692476, 124707393; aldehyde dehydrogenase family 7 member A1: 124652846, 124657737.
* Carnosine => beta-Alanyl-N(pi)-methyl-L-histidine. S-Adenosyl-L-methionine + Carnosine <=> S-Adenosyl-L-homocysteine + beta-Alanyl-N(pi)-methyl-L-histidine (R02144, EC 2.1.1.22). Catalysed by carnosine N-methyltransferase: 124707335.

The pathway described above: Histidine metabolism - Lolium rigidum (rigid ryegrass)
KEGG pathway lrd00340
Class: Metabolism > Amino acid metabolism

[Modules complete in this genome]
* Histidine biosynthesis, PRPP => histidine (M00026)
